DUMP biosynthesis in Nitrobacter vulgaris

Class: Pyrimidine metabolism. Proteins placed by automatic annotation (unreviewed entries).

Sub-pathway: dUMP from dCTP (dUTP route)
Step 2 of 2: dUTP diphosphatase (EC 3.6.1.23). Genes: dut (B2M20_00230, A0A1V4I3M2)
  dUTP + H2O = dUMP + diphosphate + H(+) [RHEA:10248]
